Organism: [Clostridium] methylpentosum DSM 5476. Proteins placed by automatic annotation (unreviewed entries).

Member: glucosamine-1-phosphate N-acetyltransferase (EC 2.3.1.157); UDP-N-acetylglucosamine diphosphorylase (EC 2.7.7.23). Genes: glmU (CLOSTMETH_00317, C0E922)
  alpha-D-glucosamine 1-phosphate + acetyl-CoA = N-acetyl-alpha-D-glucosamine 1-phosphate + CoA + H(+) [RHEA:13725]
  N-acetyl-alpha-D-glucosamine 1-phosphate + UTP + H(+) = UDP-N-acetyl-alpha-D-glucosamine + diphosphate [RHEA:13509]

Pathway: LPS lipid A biosynthesis (bacterial outer membrane biogenesis) in [Clostridium] methylpentosum DSM 5476.
